Taurine and hypotaurine metabolism - Methylosinus sporium
KEGG pathway mspr00430
Organism: Methylosinus sporium (Prokaryotes > Bacteria > Alphaproteobacteria > Methylosinus)
Projected from a reference pathway through KEGG orthologs, so not all of it need apply to this organism.
Only part of this genome's gene assignments is listed here.
Class: Metabolism > Metabolism of other amino acids

## Reactions
Taurine => 5-L-Glutamyl-taurine. (5-L-Glutamyl)-peptide + Taurine <=> Peptide + 5-L-Glutamyl-taurine (R01687, EC 2.3.2.2). Catalysed by gamma-glutamyltranspeptidase / glutathione hydrolase: ggt (MSP5_001624).
L-Alanine <=> Pyruvate. L-Alanine + NAD+ + H2O <=> Pyruvate + Ammonia + NADH + H+ (R00396, EC 1.4.1.1). Catalysed by alanine dehydrogenase: ald (MSP5_002611).
